# Cell wall organisation > cell wall proteins

Organism: Aquilegia oxysepala
Source: MapMan bin assignment (PLAZA 5.0)

Cell wall organisation > cell wall proteins > hydroxyproline-rich glycoprotein activities (44):
Aqoxy2G03422, Aqoxy6G02073, Aqoxy6G01035, Aqoxy7G01854, Aqoxy2G03442, Aqoxy2G02879, Aqoxy1G02835, Aqoxy1G02300, Aqoxy5G03586, Aqoxy1G02372, Aqoxy5G01412, Aqoxy279s003, Aqoxy5G03565, Aqoxy2G03141, Aqoxy2G00049, Aqoxy3G03948, Aqoxy6G02796, Aqoxy1G00590, Aqoxy2G00021, Aqoxy1G01243, Aqoxy7G00561, Aqoxy7G00218, Aqoxy3G03206, Aqoxy1G00069, Aqoxy7G02560,
Aqoxy4G03251, Aqoxy2G00583, Aqoxy2G00907, Aqoxy4G00017, Aqoxy6G00683, Aqoxy7G03765, Aqoxy7G01802, Aqoxy168s002, Aqoxy3G00144, Aqoxy7G03049, Aqoxy5G00442, Aqoxy2G00050, Aqoxy5G00441, Aqoxy1G00996, Aqoxy3G00829, Aqoxy279s004, Aqoxy6G00572, Aqoxy4G02285, Aqoxy6G00922

Cell wall organisation > cell wall proteins > expansin activities (19):
Aqoxy2G02214, Aqoxy7G03506, Aqoxy1G02475, Aqoxy4G02392, Aqoxy6G02984, Aqoxy1G02524, Aqoxy2G00700, Aqoxy6G01807, Aqoxy5G03950, Aqoxy1G01088, Aqoxy3G04120, Aqoxy3G03596, Aqoxy3G03434, Aqoxy2G00005, Aqoxy195s008, Aqoxy6G02101, Aqoxy3G02666, Aqoxy1G00929, Aqoxy2G02394

Identifier: 21.4
Parent bin: Cell wall organisation
Child terms with annotated genes: Cell wall organisation > cell wall proteins > hydroxyproline-rich glycoprotein activities (44); Cell wall organisation > cell wall proteins > expansin activities (19)
